Peptidoglycan biosynthesis in Roseobacter sp. SK209-2-6
Subsystem of E_coli_KTE31_388739.3_r30_removed (MGXlab/DNNGIOR), a genome-scale metabolic model of Roseobacter sp. SK209-2-6. It holds 7 reactions and 5 genes.
The model file names no subsystems; reactions are grouped by the subsystem or pathway that their identifiers have in BiGG, VMH, KEGG or MetaCyc, so a group may be only a fragment of its pathway.

1. UDP-N-acetylmuramoyl-L-alanyl-D-glutamyl-L-lysine:alanyl-D-alanine (rxn03141_c0), EC 6.3.2.10
   Ala-Ala + UDP-N-acetylmuramoyl-L-alanyl-gamma-D-glutamyl-L-lysine + ATP → ADP + Phosphate + H+ + UDPMurAc(oyl-L-Ala-D-gamma-Glu-L-Lys-D-Ala-D-Ala)  (cytosol)
   Genes: fig|388739.3.peg.4364

2. UDPMurAc(oyl-L-Ala-D-gamma-Glu-L-Lys-D-Ala-D-Ala):undecaprenyl-phosphate phospho-N-acetylmuramoyl-pentapeptide-transferase (rxn03903_c0), EC 2.7.8.13
   Undecaprenylphosphate + UDPMurAc(oyl-L-Ala-D-gamma-Glu-L-Lys-D-Ala-D-Ala) ⇌ MurAc(oyl-L-Ala-D-gamma-Glu-L-Lys-D-Ala-D-Ala)-diphospho- undecaprenol + UMP  (cytosol)
   Genes: fig|388739.3.peg.4365

3. UDP-N-acetylmuramoyl-L-alanyl-gamma-D-glutamyl-meso-2,6-diaminopimeloyl-D-alanyl-D-alanine:undecaprenyl-phosphate phospho-N-acetylmuramoyl-pentapeptide-transferase (rxn03904_c0), EC 2.7.8.13
   UDP-N-acetylmuramoyl-L-alanyl-D-glutamyl-6-carboxy-L-lysyl-D-alanyl- D-alanine + Undecaprenylphosphate ⇌ UMP + Undecaprenyl-diphospho-N-acetylmuramoyl-L-alanyl-D-glutamyl-meso-2-6-diaminopimeloyl-D-alanyl-D-alanine  (cytosol)
   Genes: fig|388739.3.peg.4365

4. UDP-N-acetyl-D-glucosamine:undecaprenyl-diphospho-N-acetylmuramoyl-L-alanyl-gamma-D-glutamyl-meso-2,6-diaminopimeloyl-D-alanyl-D-alanine 4-beta-N-acetylglucosaminlytransferase (rxn03408_c0), EC 2.4.1.227
   UDP-N-acetylglucosamine + Undecaprenyl-diphospho-N-acetylmuramoyl-L-alanyl-D-glutamyl-meso-2-6-diaminopimeloyl-D-alanyl-D-alanine ⇌ UDP + Undecaprenyl-diphospho-N-acetylmuramoyl--N-acetylglucosamine-L-ala-D-glu-meso-2-6-diaminopimeloyl-D-ala-D-ala  (cytosol)
   Genes: fig|388739.3.peg.4371

5. UDP-N-acetyl-D-glucosamine:N-acetyl-alpha-D-muramyl(oyl-L-Ala-gamma-D-Glu-L-Lys-D-Ala-D-Ala)-diphosphoundecaprenol 4-beta-N-acetylglucosaminlytransferase (rxn03933_c0), EC 2.4.1.227
   UDP-N-acetylglucosamine + MurAc(oyl-L-Ala-D-gamma-Glu-L-Lys-D-Ala-D-Ala)-diphospho- undecaprenol ⇌ UDP + Undecaprenyl-diphospho-N-acetylmuramoyl-(N-acetylglucosamine)-L-alanyl-gamma-D-glutamyl-L-lysyl-D-alanyl-D-alanine  (cytosol)
   Genes: fig|388739.3.peg.4371

6. Undecaprenyl-diphospho-N-acetylmuramoyl-(N-acetylglucosamine)-L-alanyl-gamma-D-glutamyl-L-lysyl-D-alanyl-D-alanine:ammonia ligase (ADP-forming) (rxn03407_c0), EC 6.3.5.-
   Undecaprenyl-diphospho-N-acetylmuramoyl-(N-acetylglucosamine)-L-alanyl-gamma-D-glutamyl-L-lysyl-D-alanyl-D-alanine + ATP + NH3 → Undecaprenyl-diphospho-N-acetylmuramoyl-(N-acetylglucosamine)-L-alanyl-D-isoglutaminyl-L-lysyl-D-alanyl-D-alanine + ADP + Phosphate + H+  (cytosol)
   Genes: fig|388739.3.peg.2615

7. Undecaprenyl-diphosphate phosphohydrolase (rxn03901_c0), EC 3.6.1.27
   H2O + Bactoprenyl diphosphate → Phosphate + 2 H+ + Undecaprenylphosphate  (cytosol)
   Genes: fig|388739.3.peg.1554

Genes: fig|388739.3.peg.4371, fig|388739.3.peg.4365, fig|388739.3.peg.2615, fig|388739.3.peg.4364, fig|388739.3.peg.1554